Tetrahydrofolate biosynthesis in Salicibibacter halophilus

Class: Cofactor biosynthesis. Proteins placed by automatic annotation (unreviewed entries).

Sub-pathway: 2-amino-4-hydroxy-6-hydroxymethyl-7,8-dihydropteridine diphosphate from 7,8-dihydroneopterin triphosphate
Step 3 of 4: dihydroneopterin aldolase (EC 4.1.2.25). Genes: folB (EPH95_10410, A0A514LJ12)
  7,8-dihydroneopterin = 6-hydroxymethyl-7,8-dihydropterin + glycolaldehyde [RHEA:10540]
Step 4 of 4: 2-amino-4-hydroxy-6-hydroxymethyldihydropteridine diphosphokinase (EC 2.7.6.3). Genes: folK (EPH95_10405, A0A514LI60)
  6-hydroxymethyl-7,8-dihydropterin + ATP = (7,8-dihydropterin-6-yl)methyl diphosphate + AMP + H(+) [RHEA:11412]

Sub-pathway: 7,8-dihydrofolate from 2-amino-4-hydroxy-6-hydroxymethyl-7,8-dihydropteridine diphosphate and 4-aminobenzoate
Step 1 of 2: dihydropteroate synthase (EC 2.5.1.15). Genes: folP (EPH95_10415, A0A514LI53)
  (7,8-dihydropterin-6-yl)methyl diphosphate + 4-aminobenzoate = 7,8-dihydropteroate + diphosphate [RHEA:19949]

Sub-pathway: 5,6,7,8-tetrahydrofolate from 7,8-dihydrofolate
Step 1 of 1: dihydrofolate reductase (EC 1.5.1.3). Genes: EPH95_09160 (A0A514LHK0)
  (6S)-5,6,7,8-tetrahydrofolate + NADP(+) = 7,8-dihydrofolate + NADPH + H(+) [RHEA:15009]
